AGORA2 Acidaminococcus fermentans DSM 20731: Sulfur metabolism
Organism: Acidaminococcus fermentans DSM 20731
3 reactions and 7 genes.

1. Thioredoxin reductase (EC 1.8.1.9)
   H+ + NADPH + Oxidized thioredoxin <=> NADP+ + Reduced thioredoxin  (cytosol)
   Genes: g.2555.peg.1856 or g.2555.peg.393

2. Thiosulfate thiol sulfurtransferase
   2 Reduced glutathione + thiosulfate(2-) <=> Oxidized glutathione + Hydrogen sulfide + Sulfite  (cytosol)
   Genes: g.2555.peg.1027 or g.2555.peg.792

3. sulfite reductase (NADPH2), EC 1.8.1.2
   5 H+ + 3 NADPH + Sulfite => 3 H2O + Hydrogen sulfide + 3 NADP+  (cytosol)
   Genes: 591001.3.peg.1891 and 591001.3.peg.1892 and 591001.3.peg.1893

Genes: 591001.3.peg.1891, 591001.3.peg.1892, 591001.3.peg.1893, g.2555.peg.1856, g.2555.peg.393, g.2555.peg.1027, g.2555.peg.792